EMBL GEMs Puniceibacterium sediminis DSM 29052: Nucleotides
Organism: Puniceibacterium sediminis DSM 29052
3 reactions and 2 genes.
The model file names no subsystems; reactions are grouped by the subsystem or pathway that their identifiers have in BiGG, VMH, KEGG or MetaCyc, so a group may be only a fragment of its pathway.

- DAMP + DATP <=> 2 DADP in the cytosol. Adenylate kinase (d form), encoded by WP_089271302.1.
- CMP + CTP <=> 2 CDP in the cytosol. Adenylate kinase, encoded by WP_089270652.1.
- CTP + DCMP <=> CDP + DCDP in the cytosol. Adenylate kinase, encoded by WP_089270652.1.